L-methionine biosynthesis via salvage pathway in Neoroseomonas marina

Class: Amino-acid biosynthesis. Proteins placed by automatic annotation (unreviewed entries).

Sub-pathway: S-methyl-5-thio-alpha-D-ribose 1-phosphate from S-methyl-5'-thioadenosine (phosphorylase route)
Step 1 of 1: S-methyl-5'-thioadenosine phosphorylase (EC 2.4.2.28). Genes: mtnP (GWK16_16635, A0A848EHG6)
  S-methyl-5'-thioadenosine + phosphate = 5-(methylsulfanyl)-alpha-D-ribose 1-phosphate + adenine [RHEA:11852]

Sub-pathway: L-methionine from S-methyl-5-thio-alpha-D-ribose 1-phosphate
Step 1 of 6: S-methyl-5-thioribose-1-phosphate isomerase (EC 5.3.1.23). Genes: mtnA (GWK16_10905, A0A848EE74)
  5-(methylsulfanyl)-alpha-D-ribose 1-phosphate = 5-(methylsulfanyl)-D-ribulose 1-phosphate [RHEA:19989]
  5-deoxy-alpha-D-ribose 1-phosphate = 5-deoxy-D-ribulose 1-phosphate [RHEA:61296]
Step 2 of 6: methylthioribulose 1-phosphate dehydratase (EC 4.2.1.109). Genes: mtnB (GWK16_24295, A0A848EM30)
  5-(methylsulfanyl)-D-ribulose 1-phosphate = 5-methylsulfanyl-2,3-dioxopentyl phosphate + H2O [RHEA:15549]
Step 3 of 6: acireductone synthase (EC 3.1.3.77). Genes: mtnC (GWK16_24305, A0A848ELX8)
  5-methylsulfanyl-2,3-dioxopentyl phosphate + H2O = 1,2-dihydroxy-5-(methylsulfanyl)pent-1-en-3-one + phosphate [RHEA:21700]
Step 5 of 6: acireductone dioxygenase (Ni(2+)-requiring) (EC 1.13.11.53); acireductone dioxygenase (Fe(2+)-requiring) (EC 1.13.11.54). Genes: mtnD (GWK16_24300, A0A848EKU6)
  1,2-dihydroxy-5-(methylsulfanyl)pent-1-en-3-one + O2 = 3-(methylsulfanyl)propanoate + CO + formate + 2 H(+) [RHEA:14161]
  1,2-dihydroxy-5-(methylsulfanyl)pent-1-en-3-one + O2 = 4-methylsulfanyl-2-oxobutanoate + formate + 2 H(+) [RHEA:24504]
